Pyridoxal 5'-phosphate biosynthesis in Alkalicoccobacillus porphyridii

Class: Cofactor biosynthesis. Proteins placed by automatic annotation (unreviewed entries).

Member: pyridoxal 5'-phosphate synthase (glutamine hydrolyzing) (EC 4.3.3.6). Genes: pdxS (FN960_20375, A0A553ZT68)
  aldehydo-D-ribose 5-phosphate + D-glyceraldehyde 3-phosphate + L-glutamine = pyridoxal 5'-phosphate + L-glutamate + phosphate + 3 H2O + H(+) [RHEA:31507]
Member: pyridoxal 5'-phosphate synthase (glutamine hydrolyzing) (EC 4.3.3.6); glutaminase (EC 3.5.1.2). Genes: pdxT (FN960_20370, A0A553ZT80)
  aldehydo-D-ribose 5-phosphate + D-glyceraldehyde 3-phosphate + L-glutamine = pyridoxal 5'-phosphate + L-glutamate + phosphate + 3 H2O + H(+) [RHEA:31507]
  L-glutamine + H2O = L-glutamate + NH4(+) [RHEA:15889]
